A KEGG organism pathway
Organism: Bradyrhizobium amphicarpaeae (Prokaryotes > Bacteria > Alphaproteobacteria > Bradyrhizobium)
Projected from a reference pathway through KEGG orthologs, so not all of it need apply to this organism.

[Reaction sequence 1]
Step 1: Uroporphyrinogen III => Precorrin 2. 2 S-Adenosyl-L-methionine + Uroporphyrinogen III <=> 2 S-Adenosyl-L-homocysteine + Precorrin 2 (R03194, EC 2.1.1.107). Catalysed by uroporphyrin-III C-methyltransferase / precorrin-2 dehydrogenase / sirohydrochlorin ferrochelatase: cysG (CIT40_27710); uroporphyrin-III C-methyltransferase: cobA (CIT40_10850).
Step 2: Precorrin 2 => Precorrin 3A. S-Adenosyl-L-methionine + Precorrin 2 <=> S-Adenosyl-L-homocysteine + Precorrin 3A + H+ (R03948, EC 2.1.1.130). Catalysed by precorrin-2/cobalt-factor-2 C20-methyltransferase: CIT40_10815.
Step 3: Precorrin 3A => Precorrin 3B. Precorrin 3A + Oxygen + NADH + H+ <=> Precorrin 3B + NAD+ + H2O (R05217, EC 1.14.13.83). Catalysed by precorrin-3B synthase: cobG (CIT40_10805).
Step 4: Precorrin 3B => Precorrin 4. S-Adenosyl-L-methionine + Precorrin 3B <=> S-Adenosyl-L-homocysteine + Precorrin 4 (R05180, EC 2.1.1.131). Catalysed by precorrin-3B C17-methyltransferase / cobalt-factor III methyltransferase: cobJ (CIT40_10820).
Step 5: Precorrin 4 => Precorrin 5. S-Adenosyl-L-methionine + Precorrin 4 <=> S-Adenosyl-L-homocysteine + Precorrin 5 (R05181, EC 2.1.1.133). Catalysed by precorrin-4/cobalt-precorrin-4 C11-methyltransferase: cobM (CIT40_10840).
Step 6: Precorrin 5 => Precorrin 6X. Precorrin 6X + Acetate + S-Adenosyl-L-homocysteine <=> Precorrin 5 + S-Adenosyl-L-methionine + H2O (R05219, EC 2.1.1.152). Catalysed by precorrin-6A synthase: cobF (CIT40_10860).
Step 7: Precorrin 6X => Precorrin 6Y. Precorrin 6Y + NADP+ <=> Precorrin 6X + NADPH + H+ (R05150, EC 1.3.1.54). Catalysed by precorrin-6A/cobalt-precorrin-6A reductase: CIT40_10825.
Step 8: Precorrin 6Y => Precorrin 8X. 2 S-Adenosyl-L-methionine + Precorrin 6Y <=> 2 S-Adenosyl-L-homocysteine + Precorrin 8X + CO2 (R05149, EC 2.1.1.132). Catalysed by precorrin-6B C5,15-methyltransferase / cobalt-precorrin-6B C5,C15-methyltransferase: cbiE (CIT40_10830).
Step 9: Precorrin 8X <=> Hydrogenobyrinate (R05177, EC 5.4.99.61). Catalysed by precorrin-8X/cobalt-precorrin-8 methylmutase: CIT40_10810.
Step 10: Hydrogenobyrinate => Hydrogenobyrinate a,c diamide. Hydrogenobyrinate + 2 L-Glutamine + 2 ATP + 2 H2O <=> Hydrogenobyrinate a,c diamide + 2 Orthophosphate + 2 L-Glutamate + 2 ADP (R05224, EC 6.3.5.9). Catalysed by cobyrinic acid a,c-diamide synthase: CIT40_10845.
Step 11: Hydrogenobyrinate a,c diamide => Cob(II)yrinate a,c diamide. Hydrogenobyrinate a,c diamide + Cobalt ion + ATP + H2O <=> Cob(II)yrinate a,c diamide + Orthophosphate + ADP + H+ (R05227, EC 6.6.1.2). Catalysed by cobaltochelatase CobN: cobN (CIT40_10800); cobaltochelatase CobS: cobS (CIT40_01505); cobaltochelatase CobT: cobT (CIT40_01520).

[Reaction sequence 2]
Step 1: Cob(II)yrinate a,c diamide => Adenosyl cobyrinate a,c diamide. 2 ATP + 2 Cob(II)yrinate a,c diamide + [Reduced NADPH---hemoprotein reductase] <=> 2 Triphosphate + 2 Adenosyl cobyrinate a,c diamide + [Oxidized NADPH---hemoprotein reductase] (R12184, EC 2.5.1.17). Catalysed by cob(I)alamin adenosyltransferase: CIT40_02720; cob(I)alamin adenosyltransferase: cobO (CIT40_10785).
Step 2: Adenosyl cobyrinate a,c diamide => Adenosyl cobyrinate hexaamide. Adenosyl cobyrinate a,c diamide + 4 L-Glutamine + 4 ATP + 4 H2O <=> Adenosyl cobyrinate hexaamide + 4 L-Glutamate + 4 Orthophosphate + 4 ADP (R05225, EC 6.3.5.10). Catalysed by adenosylcobyric acid synthase: CIT40_10775.
Step 3: Adenosyl cobyrinate hexaamide => Adenosyl cobinamide. ATP + Adenosyl cobyrinate hexaamide + (R)-1-Aminopropan-2-ol <=> ADP + Orthophosphate + Adenosyl cobinamide (R07302, EC 6.3.1.10). Catalysed by cobalamin biosynthesis protein CobC: cobD (CIT40_10770); adenosylcobinamide-phosphate synthase: cbiB (CIT40_10765).
Step 4: Adenosyl cobinamide => Adenosyl cobinamide phosphate. Adenosyl cobinamide + ATP <=> Adenosyl cobinamide phosphate + ADP (R05221, EC 2.7.1.156). Catalysed by adenosylcobinamide kinase / adenosylcobinamide-phosphate guanylyltransferase: cobU (CIT40_10760). Alternatively: Adenosyl cobinamide + GTP <=> Adenosyl cobinamide phosphate + GDP (R06558, EC 2.7.1.156). Catalysed by adenosylcobinamide kinase / adenosylcobinamide-phosphate guanylyltransferase: cobU.
- Alternative to steps 3-4: Adenosyl cobyrinate hexaamide => Adenosyl cobinamide phosphate. Adenosyl cobyrinate hexaamide + D-1-Aminopropan-2-ol O-phosphate + ATP <=> Adenosyl cobinamide phosphate + ADP + Orthophosphate (R06529, EC 6.3.1.10). Catalysed by cobalamin biosynthesis protein CobC: cobD; adenosylcobinamide-phosphate synthase: cbiB.
Step 5: Adenosyl cobinamide phosphate => Adenosine-GDP-cobinamide. Adenosyl cobinamide phosphate + GTP <=> Adenosine-GDP-cobinamide + Diphosphate (R05222, EC 2.7.7.62). Catalysed by adenosylcobinamide kinase / adenosylcobinamide-phosphate guanylyltransferase: cobU.
Step 6: New starting compound: Dimethylbenzimidazole => N1-(5-Phospho-alpha-D-ribosyl)-5,6-dimethylbenzimidazole. Nicotinate D-ribonucleotide + Dimethylbenzimidazole <=> Nicotinate + N1-(5-Phospho-alpha-D-ribosyl)-5,6-dimethylbenzimidazole + H+ (R04148, EC 2.4.2.21). Catalysed by nicotinate-nucleotide--dimethylbenzimidazole phosphoribosyltransferase: cobT (CIT40_10865).
Step 7: N1-(5-Phospho-alpha-D-ribosyl)-5,6-dimethylbenzimidazole => alpha-Ribazole. N1-(5-Phospho-alpha-D-ribosyl)-5,6-dimethylbenzimidazole + H2O <=> alpha-Ribazole + Orthophosphate (R04594, EC 3.1.3.73). Catalysed by alpha-ribazole phosphatase: CIT40_10870, CIT40_19235.
Step 8: Adenosine-GDP-cobinamide + alpha-Ribazole => Cobamide coenzyme. Cobamide coenzyme + GMP <=> Adenosine-GDP-cobinamide + alpha-Ribazole (R05223, EC 2.7.8.26). Catalysed by adenosylcobinamide-GDP ribazoletransferase: cobS (CIT40_10755).

[Reaction sequence 3 (genes listed for only part of it)]
Step 1: Uroporphyrinogen III => Precorrin 2. Reaction R03194 (cysG, cobA), as in step 1 of reaction sequence 1.
Step 2: Precorrin 2 => Sirohydrochlorin. Precorrin 2 + NAD+ <=> Sirohydrochlorin + NADH + H+ (R03947, EC 1.3.1.76). Catalysed by uroporphyrin-III C-methyltransferase / precorrin-2 dehydrogenase / sirohydrochlorin ferrochelatase: cysG.
Step 3: Sirohydrochlorin => Cobalt-sirohydrochlorin. Reaction R05807. No gene is listed for this step.
Step 4: Cobalt-sirohydrochlorin => Cobalt-factor III. Cobalt-sirohydrochlorin + S-Adenosyl-L-methionine <=> Cobalt-factor III + S-Adenosyl-L-homocysteine (R05808, EC 2.1.1.151). Catalysed by precorrin-2/cobalt-factor-2 C20-methyltransferase: CIT40_10815.
Step 5: Cobalt-factor III => Cobalt-precorrin 4. S-Adenosyl-L-methionine + Cobalt-factor III + Reduced acceptor <=> S-Adenosyl-L-homocysteine + Cobalt-precorrin 4 + Acceptor (R11580, EC 2.1.1.272). Catalysed by precorrin-3B C17-methyltransferase / cobalt-factor III methyltransferase: cobJ.
Step 6: Cobalt-precorrin 4 => Cobalt-precorrin 5A. Cobalt-precorrin 4 + S-Adenosyl-L-methionine <=> Cobalt-precorrin 5A + S-Adenosyl-L-homocysteine (R05810, EC 2.1.1.271). Catalysed by precorrin-4/cobalt-precorrin-4 C11-methyltransferase: cobM.
Step 7: Cobalt-precorrin 5A => Cobalt-precorrin 5B. Cobalt-precorrin 5A + H2O <=> Cobalt-precorrin 5B + Acetaldehyde (R07772, EC 3.7.1.12). Catalysed by cobalt-precorrin 5A hydrolase: CIT40_10835.
Step 8: Cobalt-precorrin 5B => Cobalt-precorrin 6. Reaction R07773. No gene is listed for this step.
Step 9: Cobalt-precorrin 6 => Cobalt-dihydro-precorrin 6. Cobalt-precorrin 6 + NADH + H+ <=> Cobalt-dihydro-precorrin 6 + NAD+ (R05812, EC 1.3.1.106). Catalysed by precorrin-6A/cobalt-precorrin-6A reductase: CIT40_10825.
Step 10: Cobalt-dihydro-precorrin 6 => Cobalt-precorrin 7. Cobalt-dihydro-precorrin 6 + S-Adenosyl-L-methionine <=> Cobalt-precorrin 7 + S-Adenosyl-L-homocysteine + CO2 (R07774, EC 2.1.1.196). Catalysed by precorrin-6B C5,15-methyltransferase / cobalt-precorrin-6B C5,C15-methyltransferase: cbiE.
Step 11: Cobalt-precorrin 7 => Cobalt-precorrin 8. Cobalt-precorrin 7 + S-Adenosyl-L-methionine <=> Cobalt-precorrin 8 + S-Adenosyl-L-homocysteine (R07775, EC 2.1.1.289). Catalysed by precorrin-6B C5,15-methyltransferase / cobalt-precorrin-6B C5,C15-methyltransferase: cbiE.
Step 12: Cobalt-precorrin 8 <=> Cobyrinate (R05814, EC 5.4.99.60). Catalysed by precorrin-8X/cobalt-precorrin-8 methylmutase: CIT40_10810.
Step 13: Cobyrinate => Cob(II)yrinate a,c diamide. Cobyrinate + 2 L-Glutamine + 2 ATP + 2 H2O <=> Cob(II)yrinate a,c diamide + 2 L-Glutamate + 2 ADP + 2 Orthophosphate (R05815, EC 6.3.5.11). Catalysed by cobyrinic acid a,c-diamide synthase: CIT40_10845.

[Reaction sequence 4 (genes listed for only part of it)]
Step 1: L-Glutamate => L-Glutamyl-tRNA(Glu). tRNA(Glu) + L-Glutamate + ATP <=> L-Glutamyl-tRNA(Glu) + Diphosphate + AMP (R05578, EC 6.1.1.17). Catalysed by glutamyl-tRNA synthetase: gltX (CIT40_16585).
Step 2: L-Glutamyl-tRNA(Glu) => (S)-4-Amino-5-oxopentanoate. Reaction R04109. No gene is listed for this step.
Step 3: (S)-4-Amino-5-oxopentanoate => 5-Aminolevulinate. 5-Aminolevulinate <=> (S)-4-Amino-5-oxopentanoate (R02272, EC 5.4.3.8). Catalysed by glutamate-1-semialdehyde 2,1-aminomutase: CIT40_25035.
Step 4: 5-Aminolevulinate => Porphobilinogen. 2 5-Aminolevulinate <=> Porphobilinogen + 2 H2O (R00036, EC 4.2.1.24). Catalysed by porphobilinogen synthase: hemB (CIT40_17475).
Step 5: Porphobilinogen => Hydroxymethylbilane. 4 Porphobilinogen + H2O <=> Hydroxymethylbilane + 4 Ammonia (R00084, EC 2.5.1.61). Catalysed by hydroxymethylbilane synthase: hemC (CIT40_06485), hemC (CIT40_24010).
Step 6: Hydroxymethylbilane => Uroporphyrinogen III. Hydroxymethylbilane <=> Uroporphyrinogen III + H2O (R03165, EC 4.2.1.75). Catalysed by uroporphyrinogen-III synthase: CIT40_21760, CIT40_32625.
Step 7: Uroporphyrinogen III => Coproporphyrinogen III. Uroporphyrinogen III <=> Coproporphyrinogen III + 4 CO2 (R03197, EC 4.1.1.37). Catalysed by uroporphyrinogen decarboxylase: hemE (CIT40_06495), hemE (CIT40_23995).
Step 8: Coproporphyrinogen III => Protoporphyrinogen IX. Coproporphyrinogen III + Oxygen <=> Protoporphyrinogen IX + 2 CO2 + 2 H2O (R03220, EC 1.3.3.3). Catalysed by coproporphyrinogen III oxidase: hemF (CIT40_06875), hemF (CIT40_23970). Alternatively: Coproporphyrinogen III + 2 S-Adenosyl-L-methionine <=> Protoporphyrinogen IX + 2 CO2 + 2 L-Methionine + 2 5'-Deoxyadenosine (R06895, EC 1.3.98.3). Catalysed by oxygen-independent coproporphyrinogen III oxidase: hemN (CIT40_26715).
Step 9: Protoporphyrinogen IX => Protoporphyrin. Protoporphyrinogen IX + 3 Acceptor <=> Protoporphyrin + 3 Reduced acceptor (R12605, EC 1.3.99.-). Catalysed by protoporphyrinogen IX oxidase: hemJ (CIT40_32265).
Step 10: Protoporphyrin => Heme. Protoporphyrin + Fe2+ <=> Heme + 2 H+ (R00310, EC 4.98.1.1). Catalysed by protoporphyrin/coproporphyrin ferrochelatase: hemH (CIT40_03215).

[Further reactions]
- Coproporphyrin III => Fe-coproporphyrin III. Fe-coproporphyrin III + 2 H+ <=> Coproporphyrin III + Fe2+ (R11329, EC 4.99.1.9). Catalysed by protoporphyrin/coproporphyrin ferrochelatase: hemH.
- Glycine => 5-Aminolevulinate. Succinyl-CoA + Glycine <=> 5-Aminolevulinate + CoA + CO2 (R00830, EC 2.3.1.37). Catalysed by 5-aminolevulinate synthase: hemA (CIT40_02395), hemA (CIT40_23780).
- Sirohydrochlorin => Siroheme. Siroheme + 2 H+ <=> Fe2+ + Sirohydrochlorin (R02864, EC 4.99.1.4). Catalysed by uroporphyrin-III C-methyltransferase / precorrin-2 dehydrogenase / sirohydrochlorin ferrochelatase: cysG.
- Cob(II)yrinate a,c diamide => Cob(I)yrinate a,c diamide. 2 Cob(II)yrinate a,c diamide + Reduced FMN <=> 2 Cob(I)yrinate a,c diamide + FMN + 2 H+ (R05218, EC 1.16.8.-). Catalysed by cob(II)yrinic acid a,c-diamide reductase: CIT40_04905.
- Cob(I)yrinate a,c diamide => Adenosyl cobyrinate a,c diamide. Cob(I)yrinate a,c diamide + ATP <=> Adenosyl cobyrinate a,c diamide + Triphosphate (R05220, EC 2.5.1.17). Catalysed by cob(I)alamin adenosyltransferase: CIT40_02720; cob(I)alamin adenosyltransferase: cobO.
- Uroporphyrinogen I => Coproporphyrinogen I. Uroporphyrinogen I <=> Coproporphyrinogen I + 4 CO2 (R04972, EC 4.1.1.37). Catalysed by uroporphyrinogen decarboxylase: hemE.
- Protoporphyrin => Magnesium protoporphyrin. ATP + Protoporphyrin + Magnesium cation + H2O <=> ADP + Orthophosphate + Magnesium protoporphyrin + 2 H+ (R03877, EC 6.6.1.1). Catalysed by magnesium chelatase subunit H: CIT40_23830; magnesium chelatase subunit D: CIT40_24000; magnesium chelatase subunit I: bchI (CIT40_24005).
- Magnesium protoporphyrin => Magnesium protoporphyrin monomethyl ester. S-Adenosyl-L-methionine + Magnesium protoporphyrin <=> S-Adenosyl-L-homocysteine + Magnesium protoporphyrin monomethyl ester (R04237, EC 2.1.1.11). Catalysed by magnesium-protoporphyrin O-methyltransferase: bchM (CIT40_23820).
- Magnesium protoporphyrin monomethyl ester => 13(1)-Hydroxy-magnesium-protoporphyrin IX 13-monomethyl ester. Magnesium protoporphyrin monomethyl ester + NADPH + H+ + Oxygen <=> 13(1)-Hydroxy-magnesium-protoporphyrin IX 13-monomethyl ester + NADP+ + H2O (R06265, EC 1.14.13.81). Catalysed by magnesium-protoporphyrin IX monomethyl ester (oxidative) cyclase: acsF (CIT40_23790).
- 13(1)-Hydroxy-magnesium-protoporphyrin IX 13-monomethyl ester => 13(1)-Oxo-magnesium-protoporphyrin IX 13-monomethyl ester. 13(1)-Hydroxy-magnesium-protoporphyrin IX 13-monomethyl ester + NADPH + H+ + Oxygen <=> 13(1)-Oxo-magnesium-protoporphyrin IX 13-monomethyl ester + NADP+ + 2 H2O (R06266, EC 1.14.13.81). Catalysed by magnesium-protoporphyrin IX monomethyl ester (oxidative) cyclase: acsF.
- 13(1)-Oxo-magnesium-protoporphyrin IX 13-monomethyl ester => Divinylprotochlorophyllide. 13(1)-Oxo-magnesium-protoporphyrin IX 13-monomethyl ester + NADPH + H+ + Oxygen <=> Divinylprotochlorophyllide + NADP+ + 2 H2O (R06267, EC 1.14.13.81). Catalysed by magnesium-protoporphyrin IX monomethyl ester (oxidative) cyclase: acsF.
- Chlorophyllide => Chlorophyll a. Chlorophyllide + Phytyl diphosphate <=> Chlorophyll a + Diphosphate (R06284, EC 2.5.1.62). Catalysed by chlorophyll/bacteriochlorophyll a synthase: chlG (CIT40_23895).
- Chlorophyllide => 3-Vinylbacteriochlorophyllide a. Chlorophyllide + 2 Reduced ferredoxin + ATP + H2O + 2 H+ <=> 3-Vinylbacteriochlorophyllide a + 2 Oxidized ferredoxin + ADP + Orthophosphate (R09053, EC 1.3.7.15). Catalysed by 3,8-divinyl chlorophyllide a/chlorophyllide a reductase subunit X: CIT40_23940; 3,8-divinyl chlorophyllide a/chlorophyllide a reductase subunit Y: bchY (CIT40_23935); 3,8-divinyl chlorophyllide a/chlorophyllide a reductase subunit Z: bchZ (CIT40_23930).
- 3-Vinylbacteriochlorophyllide a => 3-Hydroxyethylbacteriochlorophyllide a. 3-Vinylbacteriochlorophyllide a + H2O <=> 3-Hydroxyethylbacteriochlorophyllide a (R09054, EC 4.2.1.165). Catalysed by 3-vinyl bacteriochlorophyllide hydratase: bchF (CIT40_23845).
- 3-Hydroxyethylbacteriochlorophyllide a => Bacteriochlorophyllide a. 3-Hydroxyethylbacteriochlorophyllide a + NAD+ <=> Bacteriochlorophyllide a + NADH + H+ (R09055, EC 1.1.1.396). Catalysed by bacteriochlorophyllide a dehydrogenase: bchC (CIT40_23945).
- Bacteriochlorophyllide b => Geranylgeranyl bacteriochlorophyllide b. Bacteriochlorophyllide b + Geranylgeranyl diphosphate <=> Geranylgeranyl bacteriochlorophyllide b + Diphosphate (R11517, EC 2.5.1.133). Catalysed by chlorophyll/bacteriochlorophyll a synthase: chlG.
- Geranylgeranyl bacteriochlorophyllide b => Bacteriochlorophyll b. Geranylgeranyl bacteriochlorophyllide b + 3 NADPH + 3 H+ <=> Bacteriochlorophyll b + 3 NADP+ (R11518, EC 1.3.1.111). Catalysed by geranylgeranyl diphosphate/geranylgeranyl-bacteriochlorophyllide a reductase: CIT40_23885.
- Bacteriochlorophyllide a => Geranylgeranyl bacteriochlorophyllide a. Geranylgeranyl diphosphate + Bacteriochlorophyllide a <=> Geranylgeranyl bacteriochlorophyllide a + Diphosphate (R11514, EC 2.5.1.133). Catalysed by chlorophyll/bacteriochlorophyll a synthase: chlG.
- Geranylgeranyl bacteriochlorophyllide a => Bacteriochlorophyll a. Bacteriochlorophyll a + 3 NADP+ <=> Geranylgeranyl bacteriochlorophyllide a + 3 NADPH + 3 H+ (R11226, EC 1.3.1.111). Catalysed by geranylgeranyl diphosphate/geranylgeranyl-bacteriochlorophyllide a reductase: CIT40_23885.
- Chlorophyllide => 3-Hydroxyethylchlorophyllide a. Chlorophyllide + H2O <=> 3-Hydroxyethylchlorophyllide a (R09059, EC 4.2.1.165). Catalysed by 3-vinyl bacteriochlorophyllide hydratase: bchF.
- 3-Hydroxyethylchlorophyllide a => 3-Hydroxyethylbacteriochlorophyllide a. 3-Hydroxyethylchlorophyllide a + 2 Reduced ferredoxin + ATP + H2O + 2 H+ <=> 3-Hydroxyethylbacteriochlorophyllide a + 2 Oxidized ferredoxin + ADP + Orthophosphate (R09060, EC 1.3.7.15). Catalysed by 3,8-divinyl chlorophyllide a/chlorophyllide a reductase subunit X: CIT40_23940; 3,8-divinyl chlorophyllide a/chlorophyllide a reductase subunit Y: bchY; 3,8-divinyl chlorophyllide a/chlorophyllide a reductase subunit Z: bchZ.
- Chlorophyllide b => Chlorophyll b. Chlorophyllide b + Phytyl diphosphate <=> Chlorophyll b + Diphosphate (R09067, EC 2.5.1.62). Catalysed by chlorophyll/bacteriochlorophyll a synthase: chlG.
- Protochlorophyllide => Chlorophyllide. Chlorophyllide + Oxidized ferredoxin + 2 ADP + 2 Orthophosphate <=> Protochlorophyllide + Reduced ferredoxin + 2 ATP + 2 H2O (R06282, EC 1.3.7.7). Catalysed by light-independent protochlorophyllide reductase subunit L: bchL (CIT40_23825); light-independent protochlorophyllide reductase subunit N: CIT40_23840; light-independent protochlorophyllide reductase subunit B: bchB (CIT40_23835).
- Fe2+ => Fe3+. Oxygen + 4 Fe2+ + 4 H+ <=> 4 Fe3+ + 2 H2O (R00078, EC 1.16.3.1). Catalysed by bacterioferritin: bfr (CIT40_25260).
- Heme => Heme O. Heme + H2O + trans,trans-Farnesyl diphosphate <=> Heme O + Diphosphate (R07411, EC 2.5.1.141). Catalysed by heme o synthase: CIT40_02250.
- Heme O => Heme A. Heme O + H2O + 2 Acceptor <=> Heme A + 2 Reduced acceptor (R07412, EC 1.17.99.9). Catalysed by heme a synthase: CIT40_17250.
- Heme => Biliverdin + Fe2+. Heme + 6 Reduced ferredoxin + 3 Oxygen + 6 H+ <=> Biliverdin + Fe2+ + CO + 6 Oxidized ferredoxin + 3 H2O (R11579, EC 1.14.15.20). Catalysed by heme oxygenase (biliverdin-producing, ferredoxin): CIT40_23855.
- Heme => Biliverdin-IX-delta + Fe2+. Heme + 3 Reduced acceptor + 3 Oxygen <=> Biliverdin-IX-delta + CO + Fe2+ + 3 Acceptor + 3 H2O (R11816, EC 1.14.99.58). Catalysed by heme oxygenase (biliverdin-IX-beta and delta-forming): CIT40_02110.
- Heme => Biliverdin-IX-beta + Fe2+. Heme + 3 Reduced acceptor + 3 Oxygen <=> Biliverdin-IX-beta + CO + Fe2+ + 3 Acceptor + 3 H2O (R11817, EC 1.14.99.58). Catalysed by heme oxygenase (biliverdin-IX-beta and delta-forming): CIT40_02110.
- Cob(I)alamin => Cobamide coenzyme. ATP + Cob(I)alamin <=> Triphosphate + Cobamide coenzyme (R01492, EC 2.5.1.17). Catalysed by cob(I)alamin adenosyltransferase: CIT40_02720; cob(I)alamin adenosyltransferase: cobO.
- Cobinamide => Adenosyl cobinamide. ATP + Cobinamide <=> Triphosphate + Adenosyl cobinamide (R07268, EC 2.5.1.17). Catalysed by cob(I)alamin adenosyltransferase: CIT40_02720; cob(I)alamin adenosyltransferase: cobO.

This pathway is Porphyrin metabolism - Bradyrhizobium amphicarpaeae.
KEGG pathway brq00860
Class: Metabolism > Metabolism of cofactors and vitamins

[Modules complete in this genome]
- Cobalamin biosynthesis, cobyrinate a,c-diamide => cobalamin (M00122)
- Cobalamin biosynthesis, aerobic, uroporphyrinogen III => precorrin 2 => cobyrinate a,c-diamide (M00925)
